# Phytohormone action > jasmonic acid > perception and signal transduction > receptor complex > component JAZ

Organism: Carica papaya
Source: MapMan bin assignment (PLAZA 5.0)

Genes assigned to this bin (1):
- Cpa.g.sc25.146

Identifier: 11.7.2.1.2
Parent bin: Phytohormone action > jasmonic acid > perception and signal transduction > receptor complex
